# Polyamine metabolism > polyamine degradation > FAD-dependent polyamine oxidase activities

Organism: Cenchrus purpureus
Source: MapMan bin assignment (PLAZA 5.0)

Polyamine metabolism > polyamine degradation > FAD-dependent polyamine oxidase activities > cytosolic polyamine oxidase (PAO1) (15):
- GWHGAORA008141
- GWHGAORA016328
- GWHGAORA016330
- GWHGAORA026546
- GWHGAORA026547
- GWHGAORA026548
- GWHGAORA026551
- GWHGAORA026553
- GWHGAORA026591
- GWHGAORA026592
- GWHGAORA026593
- GWHGAORA047626
- GWHGAORA054886
- GWHGAORA054887
- GWHGAORA064770

Polyamine metabolism > polyamine degradation > FAD-dependent polyamine oxidase activities > peroxisomal polyamine oxidase (PAO2/3/4) (8):
- GWHGAORA020921
- GWHGAORA020922
- GWHGAORA021338
- GWHGAORA021374
- GWHGAORA063152
- GWHGAORA063560
- GWHGAORA063576
- GWHGAORA063577

Polyamine metabolism > polyamine degradation > FAD-dependent polyamine oxidase activities > polyamine oxidase (PAO5) (2):
GWHGAORA044574, GWHGAORA031890

Identifier: 8.5.2
Parent bin: Polyamine metabolism > polyamine degradation
Child terms with annotated genes: Polyamine metabolism > polyamine degradation > FAD-dependent polyamine oxidase activities > cytosolic polyamine oxidase (PAO1) (15); Polyamine metabolism > polyamine degradation > FAD-dependent polyamine oxidase activities > peroxisomal polyamine oxidase (PAO2/3/4) (8); Polyamine metabolism > polyamine degradation > FAD-dependent polyamine oxidase activities > polyamine oxidase (PAO5) (2)
